SNARE interactions in vesicular transport - Microcaecilia unicolor
KEGG pathway muo04130
Organism: Microcaecilia unicolor (Eukaryotes > Animals > Amphibians > Gymnophiona)
Projected from a reference pathway through KEGG orthologs, so not all of it need apply to this organism.
Class: Genetic Information Processing > Folding, sorting and degradation

[Interactions and regulation (reference wiring, genes placed by orthology)]
VAMP2/VAMP1/VAMP3 activates the complex of SNAP23 + STX1A group (STX1A, STX1B, STX2, STX3, STX4, 115474184 [STX1B_2_3]).
VAMP4 activates the complex of SNAP23 + STX1A group.
VAMP4 activates the complex of STX16 + STX6 + VTI1A/VTI1B.
115468083 [YKT6]/115469273 [YKT6] activates the complex of VTI1A/VTI1B + STX8 + STX7.
BET1/BET1L activates the complex of SEC22B/115464932 [SEC22] + GOSR2 + STX5.
SEC22B/115464932 [SEC22] activates the complex of BNIP1 + USE1 + STX18.

[Genes]
STX1A (115456585): syntaxin-1A isoform X1 [K04560]
VAMP2 (115457935): vesicle-associated membrane protein 2 [K13504]
VAMP1 (115458362): vesicle-associated membrane protein 1 isoform X1 [K13504]
115458706: vesicle-associated membrane protein 7 [K08515]
STX18 (115461407): syntaxin-18 [K08492]
115464932: vesicle transport protein SEC22 [K08517]
STX7 (115465812): syntaxin-7 [K08488]
STX11 (115465820): syntaxin-11 [K08487]
115468083: synaptobrevin homolog YKT6 [K08516]
BET1 (115468688): BET1 homolog [K08504]
BET1L (115468981): BET1-like protein [K08504]
VAMP8 (115469239): vesicle-associated membrane protein 8 [K08512]
VAMP5 (115469240): vesicle-associated membrane protein 5 [K08514]
115469273: synaptobrevin homolog YKT6 [K08516]
VTI1A (115469934): vesicle transport through interaction with t-SNAREs homolog 1A isoform X1 [K08493]
STX19 (115470751): syntaxin-19 [K08487]
STX17 (115471425): syntaxin-17 [K08491]
SEC22B (115471700): vesicle-trafficking protein SEC22b isoform X1 [K08517]
STX6 (115472290): syntaxin-6 isoform X1 [K08498]
VAMP4 (115472417): vesicle-associated membrane protein 4 [K08513]
STX8 (115473277): syntaxin-8 isoform X1 [K08501]
115474184: syntaxin 1B/2/3 [K08486]
STX4 (115474195): syntaxin-4 [K13502]
STX1B (115474304): syntaxin-1B [K08486]
VAMP7 (115474816): vesicle-associated membrane protein 7 [K08515]
STX16 (115475760): syntaxin-16 isoform X1 [K08489]
BNIP1 (115475811): vesicle transport protein SEC20 [K08497]
SNAP23 (115477534): synaptosomal-associated protein 23 [K08508]
VTI1B (115478228): vesicle transport through interaction with t-SNAREs homolog 1B [K08493]
USE1 (115479714): vesicle transport protein USE1 isoform X1 [K08507]
STX2 (115479885): syntaxin-2 isoform X1 [K08486]
SNAP29 (115480202): synaptosomal-associated protein 29 [K08509]
STX5 (115480530): syntaxin-5 [K08490]
GOSR2 (115481663): Golgi SNAP receptor complex member 2 isoform X1 [K08496]
STX3 (115482404): syntaxin-3 [K08486]
GOSR1 (115482496): Golgi SNAP receptor complex member 1 isoform X1 [K08495]
VAMP3 (115482499): vesicle-associated membrane protein 3 [K13505]
